A KEGG organism pathway
Organism: Tunturiibacter gelidiferens (Prokaryotes > Bacteria > Acidobacteriota > Tunturiibacter)
Projected from a reference pathway through KEGG orthologs, so not all of it need apply to this organism.
Only part of this genome's gene assignments is listed here.

Genes
* RBB81_11505: peptidylprolyl isomerase [K03767; EC 5.2.1.8]

Name of this pathway: Viral life cycle - HIV-1 - Tunturiibacter gelidiferens
KEGG pathway tgi03250
Class: Genetic Information Processing > Information processing in viruses
